Pathway: Fatty acid degradation - Hirschia baltica
KEGG pathway hba00071
Organism: Hirschia baltica (Prokaryotes > Bacteria > Alphaproteobacteria > Hirschia)
Derived from the reference map by orthology, which does not show that the pathway is active here.
Class: Metabolism > Lipid metabolism

beta-Oxidation (module M00087, complete in this genome)
1. Palmitoyl-CoA => trans-Hexadec-2-enoyl-CoA. Palmitoyl-CoA + FAD <=> trans-Hexadec-2-enoyl-CoA + FADH2 (R01279, EC 1.3.8.7). Catalysed by acyl-CoA dehydrogenase: Hbal_2840.
2. trans-Hexadec-2-enoyl-CoA <=> (S)-3-Hydroxyhexadecanoyl-CoA. (S)-3-Hydroxyhexadecanoyl-CoA <=> trans-Hexadec-2-enoyl-CoA + H2O (R04738, EC 4.2.1.17). Catalysed by 3-hydroxyacyl-CoA dehydrogenase / enoyl-CoA hydratase / 3-hydroxybutyryl-CoA epimerase: Hbal_0931.
3. (S)-3-Hydroxyhexadecanoyl-CoA <=> 3-Oxopalmitoyl-CoA. (S)-3-Hydroxyhexadecanoyl-CoA + NAD+ <=> 3-Oxopalmitoyl-CoA + NADH + H+ (R04737, EC 1.1.1.35). Catalysed by 3-hydroxyacyl-CoA dehydrogenase / enoyl-CoA hydratase / 3-hydroxybutyryl-CoA epimerase: Hbal_0931.
4. 3-Oxopalmitoyl-CoA <=> Tetradecanoyl-CoA + Acetyl-CoA. Tetradecanoyl-CoA + Acetyl-CoA <=> CoA + 3-Oxopalmitoyl-CoA (R03991, EC 2.3.1.16). Catalysed by acetyl-CoA acyltransferase: Hbal_2835.
5. Tetradecanoyl-CoA => trans-Tetradec-2-enoyl-CoA. Tetradecanoyl-CoA + FAD <=> trans-Tetradec-2-enoyl-CoA + FADH2 (R03990, EC 1.3.8.7). Catalysed by acyl-CoA dehydrogenase: Hbal_2840.
6. trans-Tetradec-2-enoyl-CoA <=> (S)-3-Hydroxytetradecanoyl-CoA. (S)-3-Hydroxytetradecanoyl-CoA <=> trans-Tetradec-2-enoyl-CoA + H2O (R04740, EC 4.2.1.17). Catalysed by 3-hydroxyacyl-CoA dehydrogenase / enoyl-CoA hydratase / 3-hydroxybutyryl-CoA epimerase: Hbal_0931.
7. (S)-3-Hydroxytetradecanoyl-CoA <=> 3-Oxotetradecanoyl-CoA. (S)-3-Hydroxytetradecanoyl-CoA + NAD+ <=> 3-Oxotetradecanoyl-CoA + NADH (R04739, EC 1.1.1.35). Catalysed by 3-hydroxyacyl-CoA dehydrogenase / enoyl-CoA hydratase / 3-hydroxybutyryl-CoA epimerase: Hbal_0931.
8. 3-Oxotetradecanoyl-CoA <=> Lauroyl-CoA + Acetyl-CoA. Lauroyl-CoA + Acetyl-CoA <=> CoA + 3-Oxotetradecanoyl-CoA (R03858, EC 2.3.1.16). Catalysed by acetyl-CoA acyltransferase: Hbal_2835.
9. Lauroyl-CoA => 2-trans-Dodecenoyl-CoA. Lauroyl-CoA + FAD <=> 2-trans-Dodecenoyl-CoA + FADH2 (R03857, EC 1.3.8.7). Catalysed by acyl-CoA dehydrogenase: Hbal_2840.
10. 2-trans-Dodecenoyl-CoA <=> (S)-3-Hydroxydodecanoyl-CoA. (S)-3-Hydroxydodecanoyl-CoA <=> 2-trans-Dodecenoyl-CoA + H2O (R04170, EC 4.2.1.17). Catalysed by 3-hydroxyacyl-CoA dehydrogenase / enoyl-CoA hydratase / 3-hydroxybutyryl-CoA epimerase: Hbal_0931.
11. (S)-3-Hydroxydodecanoyl-CoA <=> 3-Oxododecanoyl-CoA. (S)-3-Hydroxydodecanoyl-CoA + NAD+ <=> 3-Oxododecanoyl-CoA + NADH + H+ (R04741, EC 1.1.1.35). Catalysed by 3-hydroxyacyl-CoA dehydrogenase / enoyl-CoA hydratase / 3-hydroxybutyryl-CoA epimerase: Hbal_0931.
12. 3-Oxododecanoyl-CoA <=> Decanoyl-CoA + Acetyl-CoA. Decanoyl-CoA + Acetyl-CoA <=> CoA + 3-Oxododecanoyl-CoA (R04742, EC 2.3.1.16). Catalysed by acetyl-CoA acyltransferase: Hbal_2835.
13. Decanoyl-CoA => trans-Dec-2-enoyl-CoA. Decanoyl-CoA + FAD <=> trans-Dec-2-enoyl-CoA + FADH2 (R04754, EC 1.3.8.7). Catalysed by acyl-CoA dehydrogenase: Hbal_2840.
14. trans-Dec-2-enoyl-CoA <=> (S)-Hydroxydecanoyl-CoA. (S)-Hydroxydecanoyl-CoA <=> trans-Dec-2-enoyl-CoA + H2O (R04744, EC 4.2.1.17). Catalysed by 3-hydroxyacyl-CoA dehydrogenase / enoyl-CoA hydratase / 3-hydroxybutyryl-CoA epimerase: Hbal_0931.
15. (S)-Hydroxydecanoyl-CoA <=> 3-Oxodecanoyl-CoA. Reaction R04743. No gene is listed for this step.
16. 3-Oxodecanoyl-CoA <=> Octanoyl-CoA + Acetyl-CoA. Octanoyl-CoA + Acetyl-CoA <=> CoA + 3-Oxodecanoyl-CoA (R03778, EC 2.3.1.16). Catalysed by acetyl-CoA acyltransferase: Hbal_2835.
17. Octanoyl-CoA => trans-Oct-2-enoyl-CoA. Octanoyl-CoA + FAD <=> trans-Oct-2-enoyl-CoA + FADH2 (R03777, EC 1.3.8.7). Catalysed by acyl-CoA dehydrogenase: Hbal_2840.
18. trans-Oct-2-enoyl-CoA <=> (S)-3-Hydroxyoctanoyl-CoA. (S)-3-Hydroxyoctanoyl-CoA <=> trans-Oct-2-enoyl-CoA + H2O (R04746, EC 4.2.1.17). Catalysed by 3-hydroxyacyl-CoA dehydrogenase / enoyl-CoA hydratase / 3-hydroxybutyryl-CoA epimerase: Hbal_0931.
19. (S)-3-Hydroxyoctanoyl-CoA <=> 3-Oxooctanoyl-CoA. (S)-3-Hydroxyoctanoyl-CoA + NAD+ <=> 3-Oxooctanoyl-CoA + NADH + H+ (R04745, EC 1.1.1.35). Catalysed by 3-hydroxyacyl-CoA dehydrogenase / enoyl-CoA hydratase / 3-hydroxybutyryl-CoA epimerase: Hbal_0931.
20. 3-Oxooctanoyl-CoA <=> Hexanoyl-CoA + Acetyl-CoA. Hexanoyl-CoA + Acetyl-CoA <=> CoA + 3-Oxooctanoyl-CoA (R04747, EC 2.3.1.16). Catalysed by acetyl-CoA acyltransferase: Hbal_2835.
21. Hexanoyl-CoA => trans-Hex-2-enoyl-CoA. Hexanoyl-CoA + FAD <=> trans-Hex-2-enoyl-CoA + FADH2 (R04751, EC 1.3.8.7). Catalysed by acyl-CoA dehydrogenase: Hbal_2840.
22. trans-Hex-2-enoyl-CoA <=> (S)-Hydroxyhexanoyl-CoA. (S)-Hydroxyhexanoyl-CoA <=> trans-Hex-2-enoyl-CoA + H2O (R04749, EC 4.2.1.17). Catalysed by 3-hydroxyacyl-CoA dehydrogenase / enoyl-CoA hydratase / 3-hydroxybutyryl-CoA epimerase: Hbal_0931.
23. (S)-Hydroxyhexanoyl-CoA <=> 3-Oxohexanoyl-CoA. (S)-Hydroxyhexanoyl-CoA + NAD+ <=> 3-Oxohexanoyl-CoA + NADH + H+ (R04748, EC 1.1.1.35). Catalysed by 3-hydroxyacyl-CoA dehydrogenase / enoyl-CoA hydratase / 3-hydroxybutyryl-CoA epimerase: Hbal_0931.
24. 3-Oxohexanoyl-CoA <=> Butanoyl-CoA + Acetyl-CoA. Acetyl-CoA + Butanoyl-CoA <=> CoA + 3-Oxohexanoyl-CoA (R01177, EC 2.3.1.16, 2.3.1.9). Catalysed by acetyl-CoA C-acetyltransferase: Hbal_0930, Hbal_2198, Hbal_2835.
25. Butanoyl-CoA => Crotonoyl-CoA. Butanoyl-CoA + FAD <=> FADH2 + Crotonoyl-CoA (R01175, EC 1.3.8.7). Catalysed by acyl-CoA dehydrogenase: Hbal_2840.
26. Crotonoyl-CoA <=> (S)-3-Hydroxybutanoyl-CoA. (S)-3-Hydroxybutanoyl-CoA <=> Crotonoyl-CoA + H2O (R03026, EC 4.2.1.17). Catalysed by 3-hydroxyacyl-CoA dehydrogenase / enoyl-CoA hydratase / 3-hydroxybutyryl-CoA epimerase: Hbal_0931.
27. (S)-3-Hydroxybutanoyl-CoA <=> Acetoacetyl-CoA. (S)-3-Hydroxybutanoyl-CoA + NAD+ <=> Acetoacetyl-CoA + NADH + H+ (R01975, EC 1.1.1.35). Catalysed by 3-hydroxyacyl-CoA dehydrogenase / enoyl-CoA hydratase / 3-hydroxybutyryl-CoA epimerase: Hbal_0931.
28. Acetoacetyl-CoA <=> Acetyl-CoA. 2 Acetyl-CoA <=> CoA + Acetoacetyl-CoA (R00238, EC 2.3.1.16, 2.3.1.9). Catalysed by acetyl-CoA C-acetyltransferase: Hbal_0930, Hbal_2198, Hbal_2835.

Further reactions
- Hexadecanoic acid <=> Palmitoyl-CoA. ATP + Hexadecanoic acid + CoA <=> AMP + Palmitoyl-CoA + Diphosphate (R01280, EC 6.2.1.3). Catalysed by long-chain-fatty-acid---CoA ligase: Hbal_2325, Hbal_2861.
- (S)-3-Hydroxybutanoyl-CoA <=> (R)-3-Hydroxybutanoyl-CoA (R03276, EC 5.1.2.3). Catalysed by 3-hydroxyacyl-CoA dehydrogenase / enoyl-CoA hydratase / 3-hydroxybutyryl-CoA epimerase: Hbal_0931.
- Acyl-carrier protein + Long-chain fatty acid <=> Long-chain acyl-[acyl-carrier protein]. ATP + Long-chain fatty acid + Acyl-carrier protein <=> AMP + Diphosphate + Long-chain acyl-[acyl-carrier protein] (R01406, EC 6.2.1.20). Catalysed by acyl-[acyl-carrier-protein]-phospholipid O-acyltransferase / long-chain-fatty-acid--[acyl-carrier-protein] ligase: Hbal_1669.
- Glutaryl-CoA => Crotonoyl-CoA. Glutaryl-CoA + FAD <=> FADH2 + Crotonoyl-CoA + CO2 (R02487, EC 1.3.8.6). Catalysed by glutaryl-CoA dehydrogenase: Hbal_2510.
- Primary alcohol <=> Aldehyde. Primary alcohol + NAD+ <=> Aldehyde + NADH + H+ (R00623, EC 1.1.1.1). Catalysed by S-(hydroxymethyl)glutathione dehydrogenase / alcohol dehydrogenase: Hbal_2865.
- Oxidized rubredoxin => Reduced rubredoxin. 2 Reduced rubredoxin + NAD+ + H+ <=> 2 Oxidized rubredoxin + NADH (R02000, EC 1.18.1.3). Catalysed by 3-phenylpropionate/trans-cinnamate dioxygenase ferredoxin reductase component: Hbal_2481, Hbal_2541, Hbal_2822.

Modules complete in this genome
- beta-Oxidation, acyl-CoA synthesis (M00086)
- beta-Oxidation (M00087)
